Fatty Acid Degradation in Gordonia soli NBRC 108243
Subsystem of EMBL GEMs Gordonia soli NBRC 108243, a genome-scale metabolic model of Gordonia soli NBRC 108243. It holds 3 reactions and 9 genes.
The model file names no subsystems; reactions are grouped by the subsystem or pathway that their identifiers have in BiGG, VMH, KEGG or MetaCyc, so a group may be only a fragment of its pathway.

1. Acyl-CoA dehydrogenase (butanoyl-CoA) (ACOAD1), EC 1.3.99.2
   Crotonoyl-CoA + H+ + Nicotinamide adenine dinucleotide - reduced → Butanoyl-CoA + Nicotinamide adenine dinucleotide  (cytosol)
   Genes: WP_007619746.1 or WP_007620682.1 or WP_007624350.1 or WP_007625501.1 or WP_083862616.1

2. Acyl-CoA dehydrogenase (hexanoyl-CoA) (ACOAD2), EC 1.3.1.44
   H+ + Trans-Hex-2-enoyl-CoA + Nicotinamide adenine dinucleotide - reduced → Hexanoyl-CoA (n-C6:0CoA) + Nicotinamide adenine dinucleotide  (cytosol)
   Genes: WP_007619746.1 or WP_007620682.1 or WP_083862616.1

3. Fatty acid  CoA ligase  tetradecanoate (FACOAL140)
   ATP + Coenzyme A + Tetradecanoate (n-C14:0) → AMP + Diphosphate + Tetradecanoyl-CoA (n-C14:0CoA)  (cytosol)
   Genes: WP_007619538.1 or WP_007619805.1 or WP_007622492.1 or WP_007624886.1

Genes: WP_007619746.1, WP_007620682.1, WP_007624350.1, WP_007625501.1, WP_083862616.1, WP_007619538.1, WP_007619805.1, WP_007622492.1, WP_007624886.1